Organism: Jiangella asiatica. Proteins placed by automatic annotation (unreviewed entries).

Sub-pathway: L-tryptophan from chorismate
Step 1 of 5: anthranilate synthase (EC 4.1.3.27). Genes: trpE (E1269_18500, A0A4R5DC83)
  chorismate + L-glutamine = anthranilate + pyruvate + L-glutamate + H(+) [RHEA:21732]
Step 2 of 5: anthranilate phosphoribosyltransferase (EC 2.4.2.18). Genes: trpD (E1269_05220, A0A4V2Z3P2)
  N-(5-phospho-beta-D-ribosyl)anthranilate + diphosphate = 5-phospho-alpha-D-ribose 1-diphosphate + anthranilate [RHEA:11768]
Step 4 of 5: indole-3-glycerol-phosphate synthase (EC 4.1.1.48). Genes: trpC (E1269_18520, A0A4R5D9K4)
  1-(2-carboxyphenylamino)-1-deoxy-D-ribulose 5-phosphate + H(+) = (1S,2R)-1-C-(indol-3-yl)glycerol 3-phosphate + CO2 + H2O [RHEA:23476]
Step 5 of 5: tryptophan synthase (EC 4.2.1.20). Genes: trpB (E1269_18525, A0A4R5D4C9), trpA (E1269_18530, A0A4R5DC38)
  (1S,2R)-1-C-(indol-3-yl)glycerol 3-phosphate + L-serine = D-glyceraldehyde 3-phosphate + L-tryptophan + H2O [RHEA:10532]

Pathway: L-tryptophan biosynthesis (amino-acid biosynthesis) in Jiangella asiatica.
